Target: CCND2
Organism: Homo sapiens
Evidence: text mining, prediction, high-throughput screens or automatic expansion of pathway diagrams; not curated as such by hand
Identifier: P30279
Protein name: G1/S-specific cyclin-D2

Text-mined or predicted regulation:
1. DYRK1A (Dual specificity tyrosine-phosphorylation-regulated kinase 1A) acts on CCND2 [REACH; PMID 27056896]
2. ESR1 (Estrogen receptor) induces transcription of CCND2 [ExTRI; PMID 11060032, 21610700]
3. MAX (Protein max) induces transcription of CCND2 [ExTRI; PMID 10508165, 11511535]
4. PITX2 (Pituitary homeobox 2) induces transcription of CCND2 [ExTRI; PMID 14636578, 20372070]
5. TP53 (Cellular tumor antigen p53) induces transcription of CCND2 [ExTRI, PAZAR, DoRothEA confidence D; PMID 21357466, 21610700]
6. CEBPG (CCAAT/enhancer-binding protein gamma) induces transcription of CCND2 [ExTRI; PMID 9339900]
7. CUX1 (Homeobox protein cut-like 1) induces transcription of CCND2 [ExTRI; PMID 16114097]
8. CUX1 (Protein CASP) induces transcription of CCND2 [ExTRI; PMID 16114097]
9. FOS (Protein c-Fos) induces transcription of CCND2 [ExTRI; PMID 10479451]
10. GATA1 (Erythroid transcription factor) represses transcription of CCND2 [GEREDB; PMID 12832487]
11. GLI2 (Transcription activator GLI2) induces transcription of CCND2 [GEREDB; PMID 12533516]
12. GTF2I (General transcription factor II-I) induces transcription of CCND2 [ExTRI; PMID 16055503]
13. HNF4A (Hepatocyte nuclear factor 4-alpha) induces transcription of CCND2 [ExTRI, PAZAR, DoRothEA confidence D; PMID 17043650]
14. MNT (Max-binding protein MNT) induces transcription of CCND2 [ExTRI; PMID 16103876]
15. MXD1 (Max dimerization protein 1) induces transcription of CCND2 [ExTRI; PMID 11511535]
16. NFIA (Nuclear factor 1 A-type) induces transcription of CCND2 [ExTRI; PMID 17392284]
17. NKX2-2 (Homeobox protein Nkx-2.2) induces transcription of CCND2 [ExTRI; PMID 21059263]
18. NR5A1 (Steroidogenic factor 1) induces transcription of CCND2 [ExTRI; PMID 15613482]
19. SPI1 (Transcription factor PU.1) induces transcription of CCND2 [ExTRI, PAZAR, DoRothEA confidence D; PMID 17051239]
20. TFAP2A (Transcription factor AP-2-alpha) induces transcription of CCND2 [ExTRI; PMID 9339900]
21. ZKSCAN3 (Zinc finger protein with KRAB and SCAN domains 3) induces transcription of CCND2 [ExTRI; PMID 21057542]
22. ZNF354C (Zinc finger protein 354C) induces transcription of CCND2 [ExTRI; PMID 21057542]
23. ZNF699 (Zinc finger protein 699) induces transcription of CCND2 [ExTRI; PMID 21163924]
24. Transcription factors without a cited paper, each regulates transcription of CCND2: AR, FLI1, PPARA, PPARD, PPARG [RegNetwork, TRED, DoRothEA confidence D]; BCL11A, CBX2, E2F6, PAX5, PCGF2, POU2F2, RFX5, RUNX3, SMAD5, SPIB, TBX21, ZNF207 [ReMap, DoRothEA confidence D]; CEBPA, CTCF, E2F4, ETS1, FOXA1, GATA3, TFAP2C [PAZAR, DoRothEA confidence D]; PRDM14 [PAZAR, ReMap, DoRothEA confidence B]; ZNF263 [ENCODE-proximal, PAZAR, DoRothEA confidence D]
25. Phosphorylation at Thr280 by DYRK1A [REACH; PMID 27056896]